Organism: Secale cereale
Source: MapMan bin assignment (PLAZA 5.0)

Genes assigned to this bin (1):
- GWHGASIY031930

MapMan bin: Cell cycle organisation > mitosis and meiosis > meiotic recombination > DNA strand exchange > RAD51c-XRCC3 accessory DSB repair heterodimer > component XRCC3
Identifier: 13.3.5.4.3.2
Parent bin: Cell cycle organisation > mitosis and meiosis > meiotic recombination > DNA strand exchange > RAD51c-XRCC3 accessory DSB repair heterodimer
